A KEGG organism pathway
Organism: Amborella trichopoda (Eukaryotes > Plants > Basal angiosperms > Amborella family)
The steps and any description are KEGG's general ones. This genome's genes are matched to them by orthology.

Reactions:
O-1-Alk-1-enyl-2-acyl-sn-glycero-3-phosphoethanolamine => 1-(1-Alkenyl)-sn-glycero-3-phosphoethanolamine. O-1-Alk-1-enyl-2-acyl-sn-glycero-3-phosphoethanolamine + H2O <=> 1-(1-Alkenyl)-sn-glycero-3-phosphoethanolamine + Carboxylate (R07379, EC 3.1.1.4). Catalysed by secretory phospholipase A2: PLA2-ALPHA (18422089); TAG lipase / steryl ester hydrolase / phospholipase A2 / LPA acyltransferase: SDP1 (18439178).
O-1-Alk-1-enyl-2-acyl-sn-glycero-3-phosphoethanolamine => 1-Alkenyl-2-acylglycerol. O-1-Alk-1-enyl-2-acyl-sn-glycero-3-phosphoethanolamine + H2O <=> 1-Alkenyl-2-acylglycerol + Ethanolamine phosphate (R07381, EC 3.1.4.3). Catalysed by phospholipase C: 18429201, NPC1 (18437928), NPC6 (18438007), NPC2 (18444595).
O-1-Alk-1-enyl-2-acyl-sn-glycero-3-phosphoethanolamine <=> 1-Alkenyl-2-acylglycerol. O-1-Alk-1-enyl-2-acyl-sn-glycero-3-phosphoethanolamine + CMP <=> 1-Alkenyl-2-acylglycerol + CDP-ethanolamine (R07384, EC 2.7.8.1). Catalysed by ethanolaminephosphotransferase: AAPT1 (18434038), 18435342.
O-1-Alk-1-enyl-2-acyl-sn-glycero-3-phosphoethanolamine => 2-Acyl-1-(1-alkenyl)-sn-glycero-3-phosphate. O-1-Alk-1-enyl-2-acyl-sn-glycero-3-phosphoethanolamine + H2O <=> 2-Acyl-1-(1-alkenyl)-sn-glycero-3-phosphate + Ethanolamine (R07385, EC 3.1.4.4). Catalysed by phospholipase D1/2: PLDDELTA (18424181), 18431481, 18431892, PLDEPSILON (18435131), 18447816, 18448359; phospholipase D3/4: 18447072.
1-Organyl-2-lyso-sn-glycero-3-phosphocholine => 2-Acetyl-1-alkyl-sn-glycero-3-phosphocholine. Acetyl-CoA + 1-Organyl-2-lyso-sn-glycero-3-phosphocholine <=> CoA + 2-Acetyl-1-alkyl-sn-glycero-3-phosphocholine (R03437, EC 2.3.1.67). Catalysed by lysophosphatidylcholine acyltransferase / lyso-PAF acetyltransferase: 18424251, 18445903; lysophospholipid acyltransferase: LPLAT1 (18447744).
1-Organyl-2-lyso-sn-glycero-3-phosphocholine => 1-Radyl-2-acyl-sn-glycero-3-phosphocholine. Acyl-CoA + 1-Organyl-2-lyso-sn-glycero-3-phosphocholine <=> CoA + 1-Radyl-2-acyl-sn-glycero-3-phosphocholine (R03438, EC 2.3.1.23). Catalysed by lysophosphatidylcholine acyltransferase / lyso-PAF acetyltransferase: 18424251, 18445903.
1-Radyl-2-acyl-sn-glycero-3-phosphocholine => 1-Organyl-2-lyso-sn-glycero-3-phosphocholine. 1-Radyl-2-acyl-sn-glycero-3-phosphocholine + H2O <=> 1-Organyl-2-lyso-sn-glycero-3-phosphocholine + Carboxylate (R07387, EC 3.1.1.4). Catalysed by secretory phospholipase A2: PLA2-ALPHA; TAG lipase / steryl ester hydrolase / phospholipase A2 / LPA acyltransferase: SDP1.
1-Alkyl-2-acylglycerol => 1-Alkyl-2-acylglycerophosphoethanolamine. CDP-ethanolamine + 1-Alkyl-2-acylglycerol <=> CMP + 1-Alkyl-2-acylglycerophosphoethanolamine (R06364, EC 2.7.8.1). Catalysed by ethanolaminephosphotransferase: AAPT1, 18435342.

This pathway is Ether lipid metabolism - Amborella trichopoda.
KEGG pathway atr00565
Class: Metabolism > Lipid metabolism
